A KEGG organism pathway
Organism: Agrilus planipennis (emerald ash borer) (Eukaryotes > Animals > Insects > Coleoptera)
Projected from a reference pathway through KEGG orthologs, so not all of it need apply to this organism.

## Interactions and regulation (reference wiring, genes placed by orthology)
  rad50 binds 108737461 [MRE11]/108743796 [MRE11].
  rad50 is linked to 108742978 [NBN] (relation type not given).
  108738892 [BABAM] binds 108738631 [BRE]/112903873 [BRE] and 108732218 [BRCC3].

## Genes
  mtSSB (108737357): single-stranded DNA-binding protein, mitochondrial [K03111]
  rad50 (108737103): DNA repair protein RAD50 isoform X2 [K10866; EC 3.6.-.-]
  108737461: double-strand break repair protein MRE11-like [K10865]
  108743796: double-strand break repair protein MRE11 [K10865]
  108742978: nibrin [K10867]
  tefu (108733647): serine-protein kinase ATM [K04728; EC 2.7.11.1]
  108738027: BRCA1-associated RING domain protein 1-like [K10683]
  108733763: DNA topoisomerase 2-binding protein 1 isoform X1 [K10728]
  108738892: BRISC and BRCA1-A complex member 1-like [K20776]
  108738631: BRISC and BRCA1-A complex member 2-like [K12173]
  112903873: BRISC and BRCA1-A complex member 2-like [K12173]
  108732218: lys-63-specific deubiquitinase BRCC36 [K11864; EC 3.4.19.-]
  Sem1 (108741861): 26S proteasome complex subunit SEM1 [K10881]
  108744577: LOW QUALITY PROTEIN: replication protein A 70 kDa DNA-binding subunit [K07466]
  RPA2 (108733991): replication protein A 32 kDa subunit isoform X1 [K10739]
  108733138: uncharacterized protein LOC108733138 [K10740]
  spn-A (108736420): DNA repair protein RAD51 homolog 1 [K04482]
  108732247: DNA repair protein XRCC2-like [K10879]
  108740708: DNA repair protein XRCC3-like isoform X1 [K10880]
  okr (108736747): DNA repair and recombination protein RAD54-like [K10875; EC 5.6.2.-]
  PolD1 (108745123): DNA polymerase delta catalytic subunit isoform X1 [K02327; EC 2.7.7.7]
  PolD2 (108741850): DNA polymerase delta subunit 2 [K02328]
  108740915: DNA polymerase delta subunit 3-like [K03504]
  108739655: ATP-dependent DNA helicase Q1-like [K10901; EC 5.6.2.4]
  108737861: DNA topoisomerase 3-alpha [K03165; EC 5.6.2.1]
  108733030: DNA topoisomerase 3-beta-1 [K03165; EC 5.6.2.1]
  mus81 (108739079): crossover junction endonuclease MUS81 isoform X1 [K08991; EC 3.1.22.-]
  108732828: crossover junction endonuclease EME1 [K10882; EC 3.1.22.-]

Name of this pathway: Homologous recombination - Agrilus planipennis (emerald ash borer)
KEGG pathway apln03440
Class: Genetic Information Processing > Replication and repair
